One subsystem of EMBL GEMs Fervidobacterium changbaicum DSM 17883, a genome-scale metabolic model of Fervidobacterium changbaicum DSM 17883: 26 reactions and 13 genes.
The model file names no subsystems; reactions are grouped by the subsystem or pathway that their identifiers have in BiGG, VMH, KEGG or MetaCyc, so a group may be only a fragment of its pathway.

- Acetoacetate [extracellular space] + H+ [extracellular space] <-> Acetoacetate [cytosol] + H+ [cytosol]. Acetoacetate transport via proton symport, no gene assigned.
- Acetaldehyde [extracellular space] <-> Acetaldehyde [cytosol]. Acetaldehyde reversible transport, spontaneous (no gene).
- L-Aspartate [extracellular space] + 2 H+ [extracellular space] -> L-Aspartate [cytosol] + 2 H+ [cytosol]. Aspartate transport via proton symport (2 H), no gene assigned.
- Butyrate (n-C4:0) [extracellular space] + H+ [extracellular space] <-> Butyrate (n-C4:0) [cytosol] + H+ [cytosol]. Butyrate transport via proton symport, reversible, no gene assigned.
- Benzoate [extracellular space] <-> Benzoate [cytosol]. Benzoate transport (diffusion), spontaneous (no gene).
- Choline [extracellular space] + H+ [extracellular space] <-> Choline [cytosol] + H+ [cytosol]. Choline transport via proton symport, no gene assigned.
- CO2 [extracellular space] <-> CO2 [cytosol]. CO2 transporter via diffusion, spontaneous (no gene).
- H+ [extracellular space] + D-Lactate [extracellular space] <-> H+ [cytosol] + D-Lactate [cytosol]. D lactate transport via proton symport, no gene assigned.
- ATP [cytosol] + H2O [cytosol] + Deoxyribose [extracellular space] -> ADP [cytosol] + H+ [cytosol] + Phosphate [cytosol] + Deoxyribose [cytosol]. Deoxyribose transport via ABC system, no gene assigned.
- Glycolate [extracellular space] + H+ [extracellular space] <-> Glycolate [cytosol] + H+ [cytosol]. Glycolate transport via proton symport, reversible, no gene assigned.
- Guanine [extracellular space] + H+ [extracellular space] -> Guanine [cytosol] + H+ [cytosol]. Guanine reversible transport via proton symport, encoded by WP_033191122.1.
- H2O [extracellular space] <-> H2O [cytosol]. H2O transport via diffusion, spontaneous (no gene).
- Hydrogen sulfide [extracellular space] <-> Hydrogen sulfide [cytosol]. H2St, spontaneous (no gene).
- H+ [extracellular space] + Hypoxanthine [extracellular space] -> H+ [cytosol] + Hypoxanthine [cytosol]. Hypoxanthine reversible transport via proton symport, encoded by WP_033191122.1.
- H+ [extracellular space] + Indole [extracellular space] <-> H+ [cytosol] + Indole [cytosol]. Indole transport via proton symport, reversible, no gene assigned.
- ATP [cytosol] + H2O [cytosol] + Maltotetraose [extracellular space] -> ADP [cytosol] + H+ [cytosol] + Maltotetraose [cytosol] + Phosphate [cytosol]. Maltotetraose transport via ABC system (EC 3.6.3), encoded by WP_033190878.1 and WP_090223347.1 and WP_090223349.1.
- Nicotinate [extracellular space] -> Nicotinate [cytosol]. Nicotinic acid transport, no gene assigned.
- Sodium [cytosol] + H+ [extracellular space] -> H+ [cytosol] + Sodium [extracellular space]. Sodium proton antiporter  HNA is 11, encoded by WP_033191612.1 or WP_090222787.1 or WP_090223106.1 or WP_090223108.1 or WP_090223110.1.
- Ammonium [extracellular space] <-> Ammonium [cytosol]. Ammonia reversible transport, spontaneous (no gene).
- O2 [extracellular space] <-> O2 [cytosol]. O2 transport  diffusion, spontaneous (no gene).
- H+ [extracellular space] + Phosphate [extracellular space] <-> H+ [cytosol] + Phosphate [cytosol]. Phosphate reversible transport via symport, encoded by WP_090222134.1 or WP_090222496.1.
- Sodium [extracellular space] + (R)-Pantothenate [extracellular space] <-> Sodium [cytosol] + (R)-Pantothenate [cytosol]. Pantothenate sodium symporter, no gene assigned.
- Ornithine [cytosol] + Putrescine [extracellular space] <-> Putrescine [cytosol] + Ornithine [extracellular space]. Putrescine/ornithine antiporter, no gene assigned.
- Pyridoxine [extracellular space] <-> Pyridoxine [cytosol]. Pyridoxine transport via diffusion, no gene assigned.
- Spermidine [cytosol] + H+ [extracellular space] -> H+ [cytosol] + Spermidine [extracellular space]. Spermidine transport out via proton antiport, encoded by WP_090222774.1.
- Uracil [extracellular space] <-> Uracil [cytosol]. Uracil transport via facilated diffusion, encoded by WP_090221989.1.

Genes: WP_033191122.1, WP_033190878.1, WP_090223347.1, WP_090223349.1, WP_033191612.1, WP_090222787.1, WP_090223106.1, WP_090223108.1, WP_090223110.1, WP_090222134.1, WP_090222496.1, WP_090222774.1, WP_090221989.1

Subsystem: Transport, extracellular